Organism: Neoundibacterium parvum. Proteins placed by automatic annotation (unreviewed entries).

Sub-pathway: pyridoxal 5'-phosphate from pyridoxine 5'-phosphate
Step 1 of 1: pyridoxal 5'-phosphate synthase (EC 1.4.3.5). Genes: pdxH (EJN92_05660, A0A3Q9BQQ7)
  pyridoxine 5'-phosphate + O2 = pyridoxal 5'-phosphate + H2O2 [RHEA:15149]
  pyridoxamine 5'-phosphate + O2 + H2O = pyridoxal 5'-phosphate + H2O2 + NH4(+) [RHEA:15817]

Pathway: pyridoxal 5'-phosphate salvage (cofactor metabolism) in Neoundibacterium parvum.
